Pathway: Galactose metabolism - Enterobacterales bacterium endosymbiont of Anomoneura mori
KEGG pathway ebo00052
Organism: Enterobacterales bacterium endosymbiont of Anomoneura mori (Prokaryotes > Bacteria > Enterobacteria > unclassified Enterobacterales)
The steps and any description are KEGG's general ones. This genome's genes are matched to them by orthology.
Only part of this genome's gene assignments is listed here.
Class: Metabolism > Carbohydrate metabolism

[Reactions]
  D-Tagatose 6-phosphate <=> D-Tagatose 1,6-bisphosphate. D-Tagatose 6-phosphate + ATP <=> D-Tagatose 1,6-bisphosphate + ADP (R03236, EC 2.7.1.11). Catalysed by 6-phosphofructokinase 1: pfkA (SSAmo_1880).
  D-Tagatose 6-phosphate <=> D-Tagatose 1,6-bisphosphate. CTP + D-Tagatose 6-phosphate <=> CDP + D-Tagatose 1,6-bisphosphate (R03237, EC 2.7.1.11). Catalysed by 6-phosphofructokinase 1: pfkA.
  D-Tagatose 6-phosphate <=> D-Tagatose 1,6-bisphosphate. UTP + D-Tagatose 6-phosphate <=> UDP + D-Tagatose 1,6-bisphosphate (R03238, EC 2.7.1.11). Catalysed by 6-phosphofructokinase 1: pfkA.
  D-Tagatose 6-phosphate <=> D-Tagatose 1,6-bisphosphate. ITP + D-Tagatose 6-phosphate <=> IDP + D-Tagatose 1,6-bisphosphate (R03239, EC 2.7.1.11). Catalysed by 6-phosphofructokinase 1: pfkA.
